# RNA biosynthesis > RNA polymerase II-dependent transcription > transcription elongation > PAF1C transcription initiation and elongation complex > component VIP4/LEO1

Organism: Oryza alta
Source: MapMan bin assignment (PLAZA 5.0)

Genes assigned to this bin (4):
GWHGAZTO026756, GWHGAZTO041731, GWHGAZTO076648, GWHGAZTO089457

Identifier: 15.3.5.1.2
Parent bin: RNA biosynthesis > RNA polymerase II-dependent transcription > transcription elongation > PAF1C transcription initiation and elongation complex
